Cell Envelope Biosynthesis in Tistlia consotensis USBA 355
Subsystem of EMBL GEMs Tistlia consotensis USBA 355, a genome-scale metabolic model of Tistlia consotensis USBA 355. It holds 126 reactions and 58 genes.
The model file names no subsystems; reactions are grouped by the subsystem or pathway that their identifiers have in BiGG, VMH, KEGG or MetaCyc, so a group may be only a fragment of its pathway.

1. 3-oxoacyl-[acyl-carrier-protein] reductase (n-C4:0), EC 1.1.1.100
   Acetoacetyl-ACP + H+ + Nicotinamide adenine dinucleotide phosphate - reduced <-> (3R)-3-Hydroxyacyl-[acyl-carrier protein] + Nicotinamide adenine dinucleotide phosphate  (cytosol)
   Genes: WP_085120706.1 or WP_085120789.1 or WP_085123638.1 or WP_085124814.1 or WP_085125956.1

2. 3-hydroxyacyl-[acyl-carrier-protein] dehydratase (n-C4:0), EC 4.2.1.58
   (3R)-3-Hydroxyacyl-[acyl-carrier protein] -> But-2-enoyl-[acyl-carrier protein] + H2O  (cytosol)
   Genes: WP_085125553.1 or WP_085125814.1

3. Enoyl-[acyl-carrier-protein] reductase (NADH) (n-C4:0), EC 2.3.1.-
   But-2-enoyl-[acyl-carrier protein] + H+ + Nicotinamide adenine dinucleotide - reduced -> Butyryl-ACP (n-C4:0ACP) + Nicotinamide adenine dinucleotide  (cytosol)
   Genes: WP_085123315.1 or WP_085125024.1 or WP_085125812.1

4. 3-oxoacyl-[acyl-carrier-protein] synthase (n-C6:0), EC 2.3.1.86
   Butyryl-ACP (n-C4:0ACP) + H+ + Malonyl-[acyl-carrier protein] -> 3-Oxohexanoyl-[acyl-carrier protein] + Acyl carrier protein + CO2  (cytosol)
   Genes: WP_085124024.1 or WP_085125813.1 or WP_085125958.1

5. 3-oxoacyl-[acyl-carrier-protein] reductase (n-C6:0), EC 2.3.1.86
   3-Oxohexanoyl-[acyl-carrier protein] + H+ + Nicotinamide adenine dinucleotide phosphate - reduced <-> (R)-3-Hydroxyhexanoyl-[acyl-carrier protein] + Nicotinamide adenine dinucleotide phosphate  (cytosol)
   Genes: WP_085120706.1 or WP_085120789.1 or WP_085123638.1 or WP_085124814.1 or WP_085125956.1

6. 3-hydroxyacyl-[acyl-carrier-protein] dehydratase (n-C6:0), EC 4.2.1.59
   (R)-3-Hydroxyhexanoyl-[acyl-carrier protein] -> H2O + Trans-Hex-2-enoyl-[acyl-carrier protein]  (cytosol)
   Genes: WP_085125553.1 or WP_085125814.1

7. Enoyl-[acyl-carrier-protein] reductase (NADH) (n-C6:0), EC 2.3.1.-
   H+ + Nicotinamide adenine dinucleotide - reduced + Trans-Hex-2-enoyl-[acyl-carrier protein] -> Hexanoyl-ACP (n-C6:0ACP) + Nicotinamide adenine dinucleotide  (cytosol)
   Genes: WP_085123315.1 or WP_085125024.1 or WP_085125812.1

8. 3-oxoacyl-[acyl-carrier-protein] synthase (n-C8:0), EC 2.3.1.86
   H+ + Hexanoyl-ACP (n-C6:0ACP) + Malonyl-[acyl-carrier protein] -> 3-Oxooctanoyl-[acyl-carrier protein] + Acyl carrier protein + CO2  (cytosol)
   Genes: WP_085124024.1 or WP_085125813.1 or WP_085125958.1

9. 3-oxoacyl-[acyl-carrier-protein] reductase (n-C8:0), EC 2.3.1.86
   3-Oxooctanoyl-[acyl-carrier protein] + H+ + Nicotinamide adenine dinucleotide phosphate - reduced <-> (R)-3-Hydroxyoctanoyl-[acyl-carrier protein] + Nicotinamide adenine dinucleotide phosphate  (cytosol)
   Genes: WP_085120706.1 or WP_085120789.1 or WP_085123638.1 or WP_085124814.1 or WP_085125956.1

10. 3-hydroxyacyl-[acyl-carrier-protein] dehydratase (n-C8:0), EC 4.2.1.59
   (R)-3-Hydroxyoctanoyl-[acyl-carrier protein] -> H2O + Trans-Oct-2-enoyl-[acyl-carrier protein]  (cytosol)
   Genes: WP_085125553.1 or WP_085125814.1

11. Enoyl-[acyl-carrier-protein] reductase (NADH) (n-C8:0), EC 2.3.1.-
   H+ + Nicotinamide adenine dinucleotide - reduced + Trans-Oct-2-enoyl-[acyl-carrier protein] -> Nicotinamide adenine dinucleotide + Octanoyl-ACP (n-C8:0ACP)  (cytosol)
   Genes: WP_085123315.1 or WP_085125024.1 or WP_085125812.1

12. 3-oxoacyl-[acyl-carrier-protein] synthase (n-C10:0), EC 2.3.1.86
   H+ + Malonyl-[acyl-carrier protein] + Octanoyl-ACP (n-C8:0ACP) -> 3-Oxodecanoyl-[acyl-carrier protein] + Acyl carrier protein + CO2  (cytosol)
   Genes: WP_085124024.1 or WP_085125813.1 or WP_085125958.1

13. 3-oxoacyl-[acyl-carrier-protein] reductase (n-C10:0), EC 2.3.1.86
   3-Oxodecanoyl-[acyl-carrier protein] + H+ + Nicotinamide adenine dinucleotide phosphate - reduced <-> (R)-3-Hydroxydecanoyl-[acyl-carrier protein] + Nicotinamide adenine dinucleotide phosphate  (cytosol)
   Genes: WP_085120706.1 or WP_085120789.1 or WP_085123638.1 or WP_085124814.1 or WP_085125956.1

14. 3-hydroxyacyl-[acyl-carrier-protein] dehydratase (n-C10:0), EC 4.2.1.59
   (R)-3-Hydroxydecanoyl-[acyl-carrier protein] -> H2O + Trans-Dec-2-enoyl-[acyl-carrier protein]  (cytosol)
   Genes: WP_085125553.1 or WP_085125814.1

15. Enoyl-[acyl-carrier-protein] reductase (NADH) (n-C10:0), EC 2.3.1.-
   H+ + Nicotinamide adenine dinucleotide - reduced + Trans-Dec-2-enoyl-[acyl-carrier protein] -> Decanoyl-ACP (n-C10:0ACP) + Nicotinamide adenine dinucleotide  (cytosol)
   Genes: WP_085123315.1 or WP_085125024.1 or WP_085125812.1

16. 3-oxoacyl-[acyl-carrier-protein] synthase (n-C12:0), EC 2.3.1.86
   Decanoyl-ACP (n-C10:0ACP) + H+ + Malonyl-[acyl-carrier protein] -> 3-Oxododecanoyl-[acyl-carrier protein] + Acyl carrier protein + CO2  (cytosol)
   Genes: WP_085124024.1 or WP_085125813.1 or WP_085125958.1

17. 3-oxoacyl-[acyl-carrier-protein] reductase (n-C12:0), EC 2.3.1.86
   3-Oxododecanoyl-[acyl-carrier protein] + H+ + Nicotinamide adenine dinucleotide phosphate - reduced <-> (R)-3-Hydroxydodecanoyl-[acyl-carrier protein] + Nicotinamide adenine dinucleotide phosphate  (cytosol)
   Genes: WP_085120706.1 or WP_085120789.1 or WP_085123638.1 or WP_085124814.1 or WP_085125956.1

18. 3-hydroxyacyl-[acyl-carrier-protein] dehydratase (n-C12:0), EC 4.2.1.59
   (R)-3-Hydroxydodecanoyl-[acyl-carrier protein] -> H2O + Trans-Dodec-2-enoyl-[acyl-carrier protein]  (cytosol)
   Genes: WP_085125553.1 or WP_085125814.1

19. Enoyl-[acyl-carrier-protein] reductase (NADH) (n-C12:0), EC 2.3.1.-
   H+ + Nicotinamide adenine dinucleotide - reduced + Trans-Dodec-2-enoyl-[acyl-carrier protein] -> Dodecanoyl-ACP (n-C12:0ACP) + Nicotinamide adenine dinucleotide  (cytosol)
   Genes: WP_085123315.1 or WP_085125024.1 or WP_085125812.1

20. 3-oxoacyl-[acyl-carrier-protein] synthase (n-C14:0), EC 2.3.1.86
   Dodecanoyl-ACP (n-C12:0ACP) + H+ + Malonyl-[acyl-carrier protein] -> 3-Oxotetradecanoyl-[acyl-carrier protein] + Acyl carrier protein + CO2  (cytosol)
   Genes: WP_085124024.1 or WP_085125813.1 or WP_085125958.1

21. 3-oxoacyl-[acyl-carrier-protein] reductase (n-C14:0), EC 2.3.1.86
   3-Oxotetradecanoyl-[acyl-carrier protein] + H+ + Nicotinamide adenine dinucleotide phosphate - reduced <-> (R)-3-Hydroxytetradecanoyl-[acyl-carrier protein] + Nicotinamide adenine dinucleotide phosphate  (cytosol)
   Genes: WP_085120706.1 or WP_085120789.1 or WP_085123638.1 or WP_085124814.1 or WP_085125956.1

22. 3-hydroxyacyl-[acyl-carrier-protein] dehydratase (n-C14:0), EC 4.2.1.59
   (R)-3-Hydroxytetradecanoyl-[acyl-carrier protein] -> H2O + Trans-Tetradec-2-enoyl-[acyl-carrier protein]  (cytosol)
   Genes: WP_085125553.1 or WP_085125814.1

23. Enoyl-[acyl-carrier-protein] reductase (NADH) (n-C14:0), EC 2.3.1.-
   H+ + Nicotinamide adenine dinucleotide - reduced + Trans-Tetradec-2-enoyl-[acyl-carrier protein] -> Myristoyl-ACP (n-C14:0ACP) + Nicotinamide adenine dinucleotide  (cytosol)
   Genes: WP_085123315.1 or WP_085125024.1 or WP_085125812.1

24. 3-oxoacyl-[acyl-carrier-protein] synthase (n-C16:0), EC 2.3.1.86
   H+ + Malonyl-[acyl-carrier protein] + Myristoyl-ACP (n-C14:0ACP) -> 3-Oxohexadecanoyl-[acyl-carrier protein] + Acyl carrier protein + CO2  (cytosol)
   Genes: WP_085124024.1 or WP_085125813.1 or WP_085125958.1

25. 3-oxoacyl-[acyl-carrier-protein] reductase (n-C16:0), EC 2.3.1.86
   3-Oxohexadecanoyl-[acyl-carrier protein] + H+ + Nicotinamide adenine dinucleotide phosphate - reduced <-> R-3-hydroxypalmitoyl-[acyl-carrier protein] + Nicotinamide adenine dinucleotide phosphate  (cytosol)
   Genes: WP_085120706.1 or WP_085120789.1 or WP_085123638.1 or WP_085124814.1 or WP_085125956.1

26. 3-hydroxyacyl-[acyl-carrier-protein] dehydratase (n-C16:0), EC 4.2.1.59
   R-3-hydroxypalmitoyl-[acyl-carrier protein] -> H2O + Trans-Hexadec-2-enoyl-[acyl-carrier protein]  (cytosol)
   Genes: WP_085125553.1 or WP_085125814.1

27. Enoyl-[acyl-carrier-protein] reductase (NADH) (n-C16:0), EC 1.3.1.9
   H+ + Nicotinamide adenine dinucleotide - reduced + Trans-Hexadec-2-enoyl-[acyl-carrier protein] -> Nicotinamide adenine dinucleotide + Palmitoyl-ACP (n-C16:0ACP)  (cytosol)
   Genes: WP_085123315.1 or WP_085125024.1 or WP_085125812.1

28. 3-oxoacyl-[acyl-carrier-protein] synthase (n-C18:0), EC 2.3.1.41
   H+ + Malonyl-[acyl-carrier protein] + Palmitoyl-ACP (n-C16:0ACP) -> 3-Oxooctadecanoyl-[acyl-carrier protein] + Acyl carrier protein + CO2  (cytosol)
   Genes: WP_085124024.1 or WP_085125813.1 or WP_085125958.1

29. 3-oxoacyl-[acyl-carrier-protein] reductase (n-C18:0), EC 1.1.1.100
   3-Oxooctadecanoyl-[acyl-carrier protein] + H+ + Nicotinamide adenine dinucleotide phosphate - reduced <-> (R)-3-Hydroxyoctadecanoyl-[acyl-carrier protein] + Nicotinamide adenine dinucleotide phosphate  (cytosol)
   Genes: WP_085120706.1 or WP_085120789.1 or WP_085123638.1 or WP_085124814.1 or WP_085125956.1

30. 3-hydroxyacyl-[acyl-carrier-protein] dehydratase (n-C18:0), EC 4.2.1.61
   (R)-3-Hydroxyoctadecanoyl-[acyl-carrier protein] -> H2O + Trans-octadec-2-enoyl-[acyl-carrier protein]  (cytosol)
   Genes: WP_085125553.1 or WP_085125814.1

31. Enoyl-[acyl-carrier-protein] reductase (NADH) (n-C18:0), EC 1.3.1.9
   H+ + Nicotinamide adenine dinucleotide - reduced + Trans-octadec-2-enoyl-[acyl-carrier protein] -> Nicotinamide adenine dinucleotide + Octadecanoyl-ACP (n-C18:0ACP)  (cytosol)
   Genes: WP_085123315.1 or WP_085125024.1 or WP_085125812.1

32. Enoyl-[acyl-carrier-protein] reductase (NADPH) (n-C18:0), EC 1.3.1.10
   H+ + Nicotinamide adenine dinucleotide phosphate - reduced + Trans-octadec-2-enoyl-[acyl-carrier protein] -> Nicotinamide adenine dinucleotide phosphate + Octadecanoyl-ACP (n-C18:0ACP)  (cytosol)
   Genes: WP_085125024.1 or WP_085125812.1 or WP_085126106.1

33. Acyl-[acyl-carrier-protein] synthetase (n-C14:0), EC 6.2.1.20
   Acyl carrier protein + ATP + Tetradecanoate (n-C14:0) -> AMP + Myristoyl-ACP (n-C14:0ACP) + Diphosphate  (cytosol)
   Genes: WP_085122087.1

34. Acyl-[acyl-carrier-protein] synthetase  (n-C14:1), EC 6.2.1.20
   Acyl carrier protein + ATP + Tetradecenoate (n-C14:1) -> AMP + Diphosphate + Cis-tetradec-7-enoyl-[acyl-carrier protein] (n-C14:1)  (cytosol)
   Genes: WP_085122087.1

35. 3-oxoacyl-[acyl-carrier-protein] synthase (n-C16:1), EC 2.3.1.41
   H+ + Malonyl-[acyl-carrier protein] + Cis-tetradec-7-enoyl-[acyl-carrier protein] (n-C14:1) -> 3-oxo-cis-palm-9-eoyl-[acyl-carrier protein] + Acyl carrier protein + CO2  (cytosol)
   Genes: WP_085124024.1 or WP_085125813.1

36. 3-oxoacyl-[acyl-carrier-protein] reductase (n-C16:1), EC 1.1.1.100
   3-oxo-cis-palm-9-eoyl-[acyl-carrier protein] + H+ + Nicotinamide adenine dinucleotide phosphate - reduced -> (R)-3-hydroxy-cis-palm-9-eoyl-[acyl-carrier protein] + Nicotinamide adenine dinucleotide phosphate  (cytosol)
   Genes: WP_085120706.1 or WP_085120789.1 or WP_085123638.1 or WP_085124814.1 or WP_085125956.1

37. 3-hydroxyacyl-[acyl-carrier-protein] dehydratase (n-C16:1), EC 4.2.1.61
   (R)-3-hydroxy-cis-palm-9-eoyl-[acyl-carrier protein] -> H2O + Trans-3-cis-9-palmitoleoyl-[acyl-carrier protein]  (cytosol)
   Genes: WP_085125553.1 or WP_085125814.1

38. Enoyl-[acyl-carrier-protein] reductase (NADH) (n-C16:1), EC 1.3.1.9
   H+ + Nicotinamide adenine dinucleotide - reduced + Trans-3-cis-9-palmitoleoyl-[acyl-carrier protein] -> Cis-hexadec-9-enoyl-[acyl-carrier protein] (n-C16:1) + Nicotinamide adenine dinucleotide  (cytosol)
   Genes: WP_085123315.1 or WP_085125024.1 or WP_085125812.1

39. 3-oxoacyl-[acyl-carrier-protein] synthase (n-C18:1), EC 2.3.1.179
   H+ + Cis-hexadec-9-enoyl-[acyl-carrier protein] (n-C16:1) + Malonyl-[acyl-carrier protein] -> 3-oxo-cis-vacc-11-enoyl-[acyl-carrier protein] + Acyl carrier protein + CO2  (cytosol)
   Genes: WP_085124024.1 or WP_085125813.1 or WP_085125958.1

40. 3-oxoacyl-[acyl-carrier-protein] reductase (n-C18:1), EC 1.1.1.100
   3-oxo-cis-vacc-11-enoyl-[acyl-carrier protein] + H+ + Nicotinamide adenine dinucleotide phosphate - reduced -> (R)-3-hydroxy-cis-vacc-11-enoyl-[acyl-carrier protein] + Nicotinamide adenine dinucleotide phosphate  (cytosol)
   Genes: WP_085120706.1 or WP_085120789.1 or WP_085123638.1 or WP_085124814.1 or WP_085125956.1

41. 3-hydroxyacyl-[acyl-carrier-protein] dehydratase (n-C18:1), EC 4.2.1.61
   (R)-3-hydroxy-cis-vacc-11-enoyl-[acyl-carrier protein] -> H2O + Trans-3-cis-11-vacceoyl-[acyl-carrier protein]  (cytosol)
   Genes: WP_085125553.1 or WP_085125814.1

42. Enoyl-[acyl-carrier-protein] reductase (NADH) (n-C18:1), EC 1.3.1.9
   H+ + Nicotinamide adenine dinucleotide - reduced + Trans-3-cis-11-vacceoyl-[acyl-carrier protein] -> Nicotinamide adenine dinucleotide + Cis-octadec-11-enoyl-[acyl-carrier protein] (n-C18:1)  (cytosol)
   Genes: WP_085123315.1 or WP_085125024.1 or WP_085125812.1

43. Enoyl-[acyl-carrier-protein] reductase (NADPH) (n-C18:1), EC 1.3.1.10
   H+ + Nicotinamide adenine dinucleotide phosphate - reduced + Trans-3-cis-11-vacceoyl-[acyl-carrier protein] -> Nicotinamide adenine dinucleotide phosphate + Cis-octadec-11-enoyl-[acyl-carrier protein] (n-C18:1)  (cytosol)
   Genes: WP_085125024.1 or WP_085125812.1 or WP_085126106.1

44. Acyl-[acyl-carrier-protein] synthetase  (n-C16:0), EC 6.2.1.20
   Acyl carrier protein + ATP + Hexadecanoate (n-C16:0) -> AMP + Palmitoyl-ACP (n-C16:0ACP) + Diphosphate  (cytosol)
   Genes: WP_085122087.1

45. Acyl-[acyl-carrier-protein] synthetase  (n-C16:1)
   Acyl carrier protein + ATP + Hexadecenoate (n-C16:1) -> AMP + Cis-hexadec-9-enoyl-[acyl-carrier protein] (n-C16:1) + Diphosphate  (cytosol)
   Genes: WP_085122087.1

46. Acyl-[acyl-carrier-protein] synthetase  (n-C18:1)
   Acyl carrier protein + ATP + Octadecenoate (n-C18:1) -> AMP + Cis-octadec-11-enoyl-[acyl-carrier protein] (n-C18:1) + Diphosphate  (cytosol)
   Genes: WP_085122087.1

47. Acyl-[acyl-carrier-protein] synthetase  (n-C18:0), EC 6.2.1.20
   Acyl carrier protein + ATP + Octadecanoate (n-C18:0) -> AMP + Octadecanoyl-ACP (n-C18:0ACP) + Diphosphate  (cytosol)
   Genes: WP_085122087.1

48. Acyl-[acyl-carrier-protein] synthetase  (n-C12:0), EC 6.2.1.
   Acyl carrier protein + ATP + Dodecanoate (n-C12:0) -> AMP + Dodecanoyl-ACP (n-C12:0ACP) + Diphosphate  (cytosol)
   Genes: WP_085122087.1

49. Acyl-[acyl-carrier-protein] synthetase  (n-C10:0), EC 6.2.1.20
   Acyl carrier protein + ATP + Decanoate (n-C10:0) -> AMP + Decanoyl-ACP (n-C10:0ACP) + Diphosphate  (cytosol)
   Genes: WP_085122087.1

50. Acyl-[acyl-carrier-protein] synthetase  (n-C8:0), EC 6.2.1.
   Acyl carrier protein + ATP + Octanoate (n-C8:0) -> AMP + Octanoyl-ACP (n-C8:0ACP) + Diphosphate  (cytosol)
   Genes: WP_085122087.1

51. Enoyl-[acyl-carrier-protein] reductase (NADPH) (n-C16:1), EC 1.3.1.10
   H+ + Nicotinamide adenine dinucleotide phosphate - reduced + Trans-3-cis-9-palmitoleoyl-[acyl-carrier protein] -> Cis-hexadec-9-enoyl-[acyl-carrier protein] (n-C16:1) + Nicotinamide adenine dinucleotide phosphate  (cytosol)
   Genes: WP_085125024.1 or WP_085125812.1 or WP_085126106.1

52. Enoyl-[acyl-carrier-protein] reductase (NADPH) (n-C16:0), EC 1.3.1.10
   H+ + Nicotinamide adenine dinucleotide phosphate - reduced + Trans-Hexadec-2-enoyl-[acyl-carrier protein] -> Nicotinamide adenine dinucleotide phosphate + Palmitoyl-ACP (n-C16:0ACP)  (cytosol)
   Genes: WP_085125024.1 or WP_085125812.1 or WP_085126106.1

53. Enoyl-[acyl-carrier-protein] reductase (NADPH) (n-C14:0), EC 2.3.1.86
   H+ + Nicotinamide adenine dinucleotide phosphate - reduced + Trans-Tetradec-2-enoyl-[acyl-carrier protein] -> Myristoyl-ACP (n-C14:0ACP) + Nicotinamide adenine dinucleotide phosphate  (cytosol)
   Genes: WP_085125024.1 or WP_085125812.1 or WP_085126106.1

54. Enoyl-[acyl-carrier-protein] reductase (NADPH) (n-C12:0), EC 2.3.1.86
   H+ + Nicotinamide adenine dinucleotide phosphate - reduced + Trans-Dodec-2-enoyl-[acyl-carrier protein] -> Dodecanoyl-ACP (n-C12:0ACP) + Nicotinamide adenine dinucleotide phosphate  (cytosol)
   Genes: WP_085125024.1 or WP_085125812.1 or WP_085126106.1

55. Enoyl-[acyl-carrier-protein] reductase (NADPH) (n-C10:0), EC 2.3.1.86
   H+ + Nicotinamide adenine dinucleotide phosphate - reduced + Trans-Dec-2-enoyl-[acyl-carrier protein] -> Decanoyl-ACP (n-C10:0ACP) + Nicotinamide adenine dinucleotide phosphate  (cytosol)
   Genes: WP_085125024.1 or WP_085125812.1 or WP_085126106.1

56. Trans-2-decenoyl-ACP isomerase
   Trans-Dec-2-enoyl-[acyl-carrier protein] <-> Cis-dec-3-enoyl-[acyl-carrier protein] (n-C10:1)  (cytosol)
   Genes: WP_085125553.1 or WP_085125814.1

57. 3-oxoacyl-[acyl-carrier-protein] synthase (n-C12:1), EC 2.3.1.41
   Cis-dec-3-enoyl-[acyl-carrier protein] (n-C10:1) + H+ + Malonyl-[acyl-carrier protein] -> 3-oxo-cis-dodec-5-enoyl-[acyl-carrier protein] + Acyl carrier protein + CO2  (cytosol)
   Genes: WP_085124024.1 or WP_085125813.1

58. 3-oxoacyl-[acyl-carrier-protein] reductase (n-C12:1), EC 1.1.1.100
   3-oxo-cis-dodec-5-enoyl-[acyl-carrier protein] + H+ + Nicotinamide adenine dinucleotide phosphate - reduced -> (R)-3-hydroxy-cis-dodec-5-enoyl-[acyl-carrier protein] + Nicotinamide adenine dinucleotide phosphate  (cytosol)
   Genes: WP_085120706.1 or WP_085120789.1 or WP_085123638.1 or WP_085124814.1 or WP_085125956.1

59. 3-hydroxyacyl-[acyl-carrier-protein] dehydratase (n-C12:1), EC 4.2.1.61
   (R)-3-hydroxy-cis-dodec-5-enoyl-[acyl-carrier protein] -> H2O + Trans-3-cis-5-dodecenoyl-[acyl-carrier protein]  (cytosol)
   Genes: WP_085125553.1 or WP_085125814.1

60. Enoyl-[acyl-carrier-protein] reductase (NADH) (n-C12:1), EC 1.3.1.9
   H+ + Nicotinamide adenine dinucleotide - reduced + Trans-3-cis-5-dodecenoyl-[acyl-carrier protein] -> Cis-dodec-5-enoyl-[acyl-carrier protein] (n-C12:1) + Nicotinamide adenine dinucleotide  (cytosol)
   Genes: WP_085123315.1 or WP_085125024.1 or WP_085125812.1

61. 3-oxoacyl-[acyl-carrier-protein] synthase (n-C14:1), EC 2.3.1.41
   Cis-dodec-5-enoyl-[acyl-carrier protein] (n-C12:1) + H+ + Malonyl-[acyl-carrier protein] -> 3-oxo-cis-myristol-7-eoyl-[acyl-carrier protein] + Acyl carrier protein + CO2  (cytosol)
   Genes: WP_085124024.1 or WP_085125813.1

62. 3-oxoacyl-[acyl-carrier-protein] reductase (n-C14:1), EC 1.1.1.100
   3-oxo-cis-myristol-7-eoyl-[acyl-carrier protein] + H+ + Nicotinamide adenine dinucleotide phosphate - reduced -> (R)-3-hydroxy-cis-myristol-7-eoyl-[acyl-carrier protein] + Nicotinamide adenine dinucleotide phosphate  (cytosol)
   Genes: WP_085120706.1 or WP_085120789.1 or WP_085123638.1 or WP_085124814.1 or WP_085125956.1

63. 3-hydroxyacyl-[acyl-carrier-protein] dehydratase (n-C14:1), EC 4.2.1.61
   (R)-3-hydroxy-cis-myristol-7-eoyl-[acyl-carrier protein] -> H2O + Trans-3-cis-7-myristoleoyl-[acyl-carrier protein]  (cytosol)
   Genes: WP_085125553.1 or WP_085125814.1

64. Enoyl-[acyl-carrier-protein] reductase (NADH) (n-C14:1), EC 1.3.1.9
   H+ + Nicotinamide adenine dinucleotide - reduced + Trans-3-cis-7-myristoleoyl-[acyl-carrier protein] -> Nicotinamide adenine dinucleotide + Cis-tetradec-7-enoyl-[acyl-carrier protein] (n-C14:1)  (cytosol)
   Genes: WP_085123315.1 or WP_085125024.1 or WP_085125812.1

65. Enoyl-[acyl-carrier-protein] reductase (NADPH) (n-C14:1), EC 1.3.1.10
   H+ + Nicotinamide adenine dinucleotide phosphate - reduced + Trans-3-cis-7-myristoleoyl-[acyl-carrier protein] -> Nicotinamide adenine dinucleotide phosphate + Cis-tetradec-7-enoyl-[acyl-carrier protein] (n-C14:1)  (cytosol)
   Genes: WP_085125024.1 or WP_085125812.1 or WP_085126106.1

66. Enoyl-[acyl-carrier-protein] reductase (NADPH) (n-C12:1), EC 1.3.1.10
   H+ + Nicotinamide adenine dinucleotide phosphate - reduced + Trans-3-cis-5-dodecenoyl-[acyl-carrier protein] -> Cis-dodec-5-enoyl-[acyl-carrier protein] (n-C12:1) + Nicotinamide adenine dinucleotide phosphate  (cytosol)
   Genes: WP_085125024.1 or WP_085125812.1 or WP_085126106.1

67. Enoyl-[acyl-carrier-protein] reductase (NADPH) (n-C8:0), EC 2.3.1.86
   H+ + Nicotinamide adenine dinucleotide phosphate - reduced + Trans-Oct-2-enoyl-[acyl-carrier protein] -> Nicotinamide adenine dinucleotide phosphate + Octanoyl-ACP (n-C8:0ACP)  (cytosol)
   Genes: WP_085125024.1 or WP_085125812.1 or WP_085126106.1

68. Enoyl-[acyl-carrier-protein] reductase (NADPH) (n-C6:0), EC 2.3.1.86
   H+ + Nicotinamide adenine dinucleotide phosphate - reduced + Trans-Hex-2-enoyl-[acyl-carrier protein] -> Hexanoyl-ACP (n-C6:0ACP) + Nicotinamide adenine dinucleotide phosphate  (cytosol)
   Genes: WP_085125024.1 or WP_085125812.1 or WP_085126106.1

69. Enoyl-[acyl-carrier-protein] reductase (NADPH) (n-C4:0), EC 2.3.1.86
   But-2-enoyl-[acyl-carrier protein] + H+ + Nicotinamide adenine dinucleotide phosphate - reduced -> Butyryl-ACP (n-C4:0ACP) + Nicotinamide adenine dinucleotide phosphate  (cytosol)
   Genes: WP_085125024.1 or WP_085125812.1 or WP_085126106.1

70. D-alanine-D-alanine ligase (reversible), EC 6.3.2.4
   2 D-Alanine + ATP <-> ADP + D-Alanyl-D-alanine + H+ + Phosphate  (cytosol)
   Genes: WP_085122124.1 or WP_085125595.1

71. UDP-N-acetylmuramoyl-L-alanyl-D-glutamyl-meso-2,6-diaminopimeloyl-D-alanyl-D-alanine synthetase, EC 6.3.2.10
   D-Alanyl-D-alanine + ATP + UDP-N-acetylmuramoyl-L-alanyl-D-gamma-glutamyl-meso-2,6-diaminopimelate -> ADP + H+ + Phosphate + UDP-N-acetylmuramoyl-L-alanyl-D-glutamyl-meso-2,6-diaminopimeloyl-D-alanyl-D-alanine  (cytosol)
   Genes: WP_085125588.1

72. Phospho-N-acetylmuramoyl-pentapeptide-transferase (meso-2,6-diaminopimelate), EC 2.7.8.13
   Undecaprenyl phosphate + UDP-N-acetylmuramoyl-L-alanyl-D-glutamyl-meso-2,6-diaminopimeloyl-D-alanyl-D-alanine -> Undecaprenyl-diphospho-N-acetylmuramoyl-L-alanyl-D-glutamyl-meso-2,6-diaminopimeloyl-D-alanyl-D-alanine + UMP  (cytosol)
   Genes: WP_085125589.1

73. UDP-N-acetylglucosamine-N-acetylmuramyl-(pentapeptide)pyrophosphoryl-undecaprenol N-acetylglucosamine transferase, EC 2.4.1.227
   UDP-N-acetyl-D-glucosamine + Undecaprenyl-diphospho-N-acetylmuramoyl-L-alanyl-D-glutamyl-meso-2,6-diaminopimeloyl-D-alanyl-D-alanine -> H+ + Undecaprenyl-diphospho-N-acetylmuramoyl-(N-acetylglucosamine)-L-ala-D-glu-meso-2,6-diaminopimeloyl-D-ala-D-ala + UDP  (cytosol)
   Genes: WP_085125592.1

74. Ethanolamine ammonia-lyase, EC 4.3.1.7
   Ethanolamine -> Acetaldehyde + Ammonium  (cytosol)

75. Fatty-acid-CoA ligase (decanoate transport via vectoral Co-A coupling)
   ATP [cytosol] + Coenzyme A [cytosol] + Decanoate (n-C10:0) [periplasm] + H+ [periplasm] -> AMP [cytosol] + Decanoyl-CoA (n-C10:0CoA) [cytosol] + H+ [cytosol] + Diphosphate [cytosol]
   Genes: WP_085120420.1 or WP_085120696.1 or WP_085120806.1 or WP_085121644.1 or WP_085123027.1 or WP_085123309.1 or WP_085124878.1 or WP_085125518.1

76. Fatty-acid-CoA thioesterase (decanoate), EC 3.1.2.2
   Decanoyl-CoA (n-C10:0CoA) + H2O -> Coenzyme A + Decanoate (n-C10:0) + H+  (cytosol)

77. Fatty-acid-CoA ligase (dodecanoate transport via vectoral Co-A coupling)
   ATP [cytosol] + Coenzyme A [cytosol] + Dodecanoate (n-C12:0) [periplasm] + H+ [periplasm] -> AMP [cytosol] + Dodecanoyl-CoA (n-C12:0CoA) [cytosol] + H+ [cytosol] + Diphosphate [cytosol]
   Genes: WP_085120420.1 or WP_085120696.1 or WP_085120806.1 or WP_085121644.1 or WP_085123027.1 or WP_085123309.1 or WP_085124878.1 or WP_085125518.1

78. Fatty-acid-CoA ligase (tetradecanoate transport via vectoral Co-A coupling)
   ATP [cytosol] + Coenzyme A [cytosol] + H+ [periplasm] + Tetradecanoate (n-C14:0) [periplasm] -> AMP [cytosol] + H+ [cytosol] + Diphosphate [cytosol] + Tetradecanoyl-CoA (n-C14:0CoA) [cytosol]
   Genes: WP_085120420.1 or WP_085120696.1 or WP_085120806.1 or WP_085121644.1 or WP_085123027.1 or WP_085123309.1 or WP_085124878.1 or WP_085125518.1

79. Fatty-acid-CoA thioesterase (tetradecanoate), EC 3.1.2.2
   H2O + Tetradecanoyl-CoA (n-C14:0CoA) -> Coenzyme A + H+ + Tetradecanoate (n-C14:0)  (cytosol)
   Genes: WP_085122969.1

80. Fatty-acid-CoA ligase (tetradecenoate transport via vectoral Co-A coupling)
   ATP [cytosol] + Coenzyme A [cytosol] + H+ [periplasm] + Tetradecenoate (n-C14:1) [periplasm] -> AMP [cytosol] + H+ [cytosol] + Diphosphate [cytosol] + Tetradecenoyl-CoA (n-C14:1CoA) [cytosol]
   Genes: WP_085120696.1 or WP_085120806.1 or WP_085121644.1 or WP_085123027.1 or WP_085123309.1 or WP_085124878.1 or WP_085125518.1

81. Fatty-acid-CoA ligase (hexadecanoate transport via vectoral Co-A coupling)
   ATP [cytosol] + Coenzyme A [cytosol] + H+ [periplasm] + Hexadecanoate (n-C16:0) [periplasm] -> AMP [cytosol] + H+ [cytosol] + Palmitoyl-CoA (n-C16:0CoA) [cytosol] + Diphosphate [cytosol]
   Genes: WP_085120420.1 or WP_085120696.1 or WP_085120806.1 or WP_085121644.1 or WP_085123027.1 or WP_085123309.1 or WP_085124878.1 or WP_085125518.1

82. Fatty-acid-CoA thioesterase (hexadecanoate), EC 3.1.2.22
   H2O + Palmitoyl-CoA (n-C16:0CoA) -> Coenzyme A + H+ + Hexadecanoate (n-C16:0)  (cytosol)
   Genes: WP_085122969.1

83. Fatty-acid-CoA ligase (hexadecenoate transport via vectoral Co-A coupling)
   ATP [cytosol] + Coenzyme A [cytosol] + H+ [periplasm] + Hexadecenoate (n-C16:1) [periplasm] -> AMP [cytosol] + H+ [cytosol] + Hexadecenoyl-CoA (n-C16:1CoA) [cytosol] + Diphosphate [cytosol]
   Genes: WP_085120696.1 or WP_085120806.1 or WP_085121644.1 or WP_085123027.1 or WP_085123309.1 or WP_085124878.1 or WP_085125518.1

84. Fatty-acid-CoA thioesterase (hexadecenoate)
   H2O + Hexadecenoyl-CoA (n-C16:1CoA) -> Coenzyme A + H+ + Hexadecenoate (n-C16:1)  (cytosol)
   Genes: WP_085122969.1

85. Fatty-acid-CoA ligase (octadecanoate transport via vectoral Co-A coupling)
   ATP [cytosol] + Coenzyme A [cytosol] + H+ [periplasm] + Octadecanoate (n-C18:0) [periplasm] -> AMP [cytosol] + H+ [cytosol] + Diphosphate [cytosol] + Stearoyl-CoA (n-C18:0CoA) [cytosol]
   Genes: WP_085120696.1 or WP_085120806.1 or WP_085121644.1 or WP_085123027.1 or WP_085123309.1 or WP_085124878.1 or WP_085125518.1

86. Fatty-acid-CoA thioesterase (octadecanoate), EC 3.1.2.2
   H2O + Stearoyl-CoA (n-C18:0CoA) -> Coenzyme A + H+ + Octadecanoate (n-C18:0)  (cytosol)

87. Fatty-acid-CoA ligase (octadecenoate transport via vectoral Co-A coupling)
   ATP [cytosol] + Coenzyme A [cytosol] + H+ [periplasm] + Octadecenoate (n-C18:1) [periplasm] -> AMP [cytosol] + H+ [cytosol] + Octadecenoyl-CoA (n-C18:1CoA) [cytosol] + Diphosphate [cytosol]
   Genes: WP_085120696.1 or WP_085120806.1 or WP_085121644.1 or WP_085123027.1 or WP_085123309.1 or WP_085124878.1 or WP_085125518.1

88. Fatty-acid-CoA ligase (hexanoate transport via vectoral Co-A coupling)
   ATP [cytosol] + Coenzyme A [cytosol] + H+ [periplasm] + Hexanoate (n-C6:0) [periplasm] -> AMP [cytosol] + H+ [cytosol] + Hexanoyl-CoA (n-C6:0CoA) [cytosol] + Diphosphate [cytosol]
   Genes: WP_085120420.1 or WP_085120696.1 or WP_085120806.1 or WP_085121644.1 or WP_085123027.1 or WP_085123309.1 or WP_085124878.1 or WP_085125518.1

89. Fatty-acid-CoA ligase (octanoate transport via vectoral Co-A coupling)
   ATP [cytosol] + Coenzyme A [cytosol] + H+ [periplasm] + Octanoate (n-C8:0) [periplasm] -> AMP [cytosol] + H+ [cytosol] + Octanoyl-CoA (n-C8:0CoA) [cytosol] + Diphosphate [cytosol]
   Genes: WP_085120420.1 or WP_085120696.1 or WP_085120806.1 or WP_085121644.1 or WP_085123027.1 or WP_085123309.1 or WP_085124878.1 or WP_085125518.1

90. Fatty-acid-CoA thioesterase (octanoate)
   H2O + Octanoyl-CoA (n-C8:0CoA) -> Coenzyme A + H+ + Octanoate (n-C8:0)  (cytosol)

91. Glucosamine-1-phosphate N-acetyltransferase, EC 2.3.1.157
   Acetyl-CoA + D-Glucosamine 1-phosphate -> N-Acetyl-D-glucosamine 1-phosphate + Coenzyme A + H+  (cytosol)
   Genes: WP_085120968.1 or WP_085125382.1

92. UDP-N-acetylglucosamine diphosphorylase, EC 2.7.7.23
   N-Acetyl-D-glucosamine 1-phosphate + H+ + UTP -> Diphosphate + UDP-N-acetyl-D-glucosamine  (cytosol)
   Genes: WP_085120968.1 or WP_085125382.1

93. UDP-N-acetylglucosamine 1-carboxyvinyltransferase, EC 2.5.1.7
   Phosphoenolpyruvate + UDP-N-acetyl-D-glucosamine -> Phosphate + UDP-N-acetyl-3-O-(1-carboxyvinyl)-D-glucosamine  (cytosol)
   Genes: WP_085127166.1

94. UDP-N-acetylenolpyruvoylglucosamine reductase, EC 1.3.1.98
   H+ + Nicotinamide adenine dinucleotide phosphate - reduced + UDP-N-acetyl-3-O-(1-carboxyvinyl)-D-glucosamine -> Nicotinamide adenine dinucleotide phosphate + UDP-N-acetylmuramate  (cytosol)
   Genes: WP_085125594.1

95. UDP-N-acetylmuramoyl-L-alanine synthetase, EC 6.3.2.8
   L-Alanine + ATP + UDP-N-acetylmuramate -> ADP + H+ + Phosphate + UDP-N-acetylmuramoyl-L-alanine  (cytosol)
   Genes: WP_085125593.1

96. UDP-N-acetylmuramoyl-L-alanyl-D-glutamate synthetase, EC 6.3.2.9
   ATP + D-Glutamate + UDP-N-acetylmuramoyl-L-alanine -> ADP + H+ + Phosphate + UDP-N-acetylmuramoyl-L-alanyl-D-glutamate  (cytosol)
   Genes: WP_085125590.1

97. UDP-N-acetylmuramoyl-L-alanyl-D-glutamyl-meso-2,6-diaminopimelate synthetase, EC 6.3.2.13
   Meso-2,6-Diaminoheptanedioate + ATP + UDP-N-acetylmuramoyl-L-alanyl-D-glutamate -> ADP + H+ + Phosphate + UDP-N-acetylmuramoyl-L-alanyl-D-gamma-glutamyl-meso-2,6-diaminopimelate  (cytosol)
   Genes: WP_085125587.1

98. Alpha-D-glucose cytidylyltransferase, EC 2.7.7.33
   CTP + D-Glucose 1-phosphate + H+ <-> Diphosphate + CDP-glucose  (cytosol)

99. CDP glucose 4 6 dehydratase, EC 4.2.1.45
   CDP-glucose -> H2O + CDP-4-dehydro-6-deoxy-D-glucose  (cytosol)

100. CDP 4 dehydro 6 deoxyglucose reductase
   H+ + Nicotinamide adenine dinucleotide - reduced + CDP-4-dehydro-6-deoxy-D-glucose -> H2O + Nicotinamide adenine dinucleotide + CDP-4-dehydro-3-6-dideoxy-D-glucose  (cytosol)

101. CDP abequose synthase
   H+ + Nicotinamide adenine dinucleotide - reduced + CDP-4-dehydro-3-6-dideoxy-D-glucose -> Nicotinamide adenine dinucleotide + CDP-abequose  (cytosol)

102. Abequosyl transferase
   CDP-abequose + Undecaprenyl diphosphate galactose-rhamnose-mannose -> CDP + H+ + Undecaprenyl diphosphate galactose-rhamnose-mannose-abequose  (cytosol)

103. O-antigen Acetyl-Transferase
   Acetyl-CoA + Undecaprenyl diphosphate galactose-rhamnose-mannose-abequose -> Coenzyme A + Undecaprenyl diphosphate galactose-rhamnose-mannose-abequose-acetyl  (cytosol)

104. Glucose-1-phosphate thymidylyltransferase, EC 2.7.7.24
   DTTP + D-Glucose 1-phosphate + H+ -> DTDPglucose + Diphosphate  (cytosol)
   Genes: WP_085121313.1

105. DTDPglucose 4,6-dehydratase, EC 4.2.1.46
   DTDPglucose -> DTDP-4-dehydro-6-deoxy-D-glucose + H2O  (cytosol)
   Genes: WP_085121270.1 or WP_085121304.1 or WP_085121315.1 or WP_085125619.1 or WP_085126414.1

106. DTDP-4-dehydrorhamnose 3,5-epimerase, EC 5.1.3.13
   DTDP-4-dehydro-6-deoxy-D-glucose -> DTDP-4-dehydro-6-deoxy-L-mannose  (cytosol)
   Genes: WP_085121319.1

107. DTDP-4-dehydrorhamnose reductase, EC 1.1.1.133
   DTDP-4-dehydro-6-deoxy-L-mannose + H+ + Nicotinamide adenine dinucleotide phosphate - reduced -> DTDP-L-rhamnose + Nicotinamide adenine dinucleotide phosphate  (cytosol)
   Genes: WP_085121269.1

108. Rhamnosyl transferase
   DTDP-L-rhamnose + Undecaprenyl diphosphate galactose -> DTDP + H+ + Undecaprenyl diphosphate galactose-rhamnose  (cytosol)

109. Mannosyl transferase
   GDP-D-mannose + Undecaprenyl diphosphate galactose-rhamnose -> GDP + H+ + Undecaprenyl diphosphate galactose-rhamnose-mannose  (cytosol)

110. UTP-glucose-1-phosphate uridylyltransferase (irreversible), EC 2.7.7.9
   D-Glucose 1-phosphate + H+ + UTP -> Diphosphate + UDPglucose  (cytosol)
   Genes: WP_085120410.1

111. UDPglucose 6-dehydrogenase, EC 1.1.1.22
   H2O + 2 Nicotinamide adenine dinucleotide + UDPglucose -> 3 H+ + 2 Nicotinamide adenine dinucleotide - reduced + UDP-D-glucuronate  (cytosol)
   Genes: WP_085120409.1

112. Glutamine-fructose-6-phosphate transaminase, EC 2.6.1.16
   D-Fructose 6-phosphate + L-Glutamine -> D-Glucosamine 6-phosphate + L-Glutamate  (cytosol)
   Genes: WP_085125383.1

113. Phosphoglucosamine mutase, EC 5.4.2.10
   D-Glucosamine 1-phosphate <-> D-Glucosamine 6-phosphate  (cytosol)
   Genes: WP_085123430.1

114. Glutamate racemase, EC 5.1.1.3
   D-Glutamate <-> L-Glutamate  (cytosol)
   Genes: WP_085121502.1

115. Murein D,D-carboxypeptidase (murein5px4p) (periplasm), EC 3.4.16.4
   H2O + Two disacharide linked murein units, pentapeptide crosslinked tetrapeptide (A2pm->D-ala) (middle of chain) -> D-Alanine + Two disacharide linked murein units, tetrapeptide corsslinked tetrapeptide (A2pm->D-ala) (middle of chain)  (extracellular space)
   Genes: WP_085120405.1

116. Murein D,D-carboxypeptidase (murein5px4px4p) (periplasm), EC 3.4.16.4
   H2O + Three disacharide linked murein units (pentapeptide crosslinked tetrapeptide (A2pm->D-ala) tetrapeptide corsslinked tetrapeptide (A2pm->D-ala)) (middle of chain) -> D-Alanine + Three disacharide linked murein units (tetrapeptide crosslinked tetrapeptide (A2pm->D-ala) & tetrapeptide corsslinked tetrapeptide (A2pm->D-ala)) (middle of chain)  (extracellular space)
   Genes: WP_085120405.1

117. Murein D,D-carboxypeptidase (murein5p5p) (periplasm), EC 3.4.16.4
   H2O + Two linked disacharide pentapeptide murein units (uncrosslinked, middle of chain) -> D-Alanine + Two linked disacharide pentapeptide and tetrapeptide murein units (uncrosslinked, middle of chain)  (extracellular space)
   Genes: WP_085120405.1

118. Murein D,D-carboxypeptidase (murein5p4p) (periplasm), EC 3.4.16.4
   H2O + Two linked disacharide pentapeptide and tetrapeptide murein units (uncrosslinked, middle of chain) -> D-Alanine + Two linked disacharide tetrapeptide murein units (uncrosslinked, middle of chain)  (extracellular space)
   Genes: WP_085120405.1

119. Murein D,D-carboxypeptidase (murein5p3p) (periplasm), EC 3.4.16.4
   H2O + Two linked disacharide pentapeptide and tripeptide murein units (uncrosslinked, middle of chain) -> D-Alanine + Two linked disacharide tetrapeptide and tripeptide murein units (uncrosslinked, middle of chain)  (extracellular space)
   Genes: WP_085120405.1

120. Myo-inositol 1-phosphatase, EC 3.1.3.25
   H2O + 1D-myo-Inositol 1-phosphate -> Myo-Inositol + Phosphate  (cytosol)
   Genes: WP_085122012.1 or WP_085123051.1 or WP_085123460.1

121. Undecaprenyl-diphosphatase
   H2O + Undecaprenyl diphosphate -> H+ + Phosphate + Undecaprenyl phosphate  (cytosol)
   Genes: WP_085120775.1 or WP_085120893.1 or WP_085126758.1

122. Undecaprenol-phosphate galactosephosphotransferase
   2 H+ + Undecaprenyl phosphate + UDPgalactose -> UMP + Undecaprenyl diphosphate galactose  (cytosol)

123. Undecaprenyl phosphate 4-amino-4-deoxy L-arabinose synthase
   Undecaprenyl phosphate + Uridine 5''-diphospho-{beta}-4-deoxy-4-amino-L-arabinose -> Undecaprenyl phosphate-4-amino-4-deoxy-L-arabinose + UDP  (cytosol)

124. Undecaprenyl-diphosphatase (periplasm)
   H2O + Undecaprenyl diphosphate -> H+ + Phosphate + Undecaprenyl phosphate  (extracellular space)
   Genes: WP_085120775.1

125. GDP-mannose phyrophosphatase, EC 3.6.1.21
   GDP-D-mannose + H2O -> GMP + 2 H+ + D-Mannose 1-phosphate  (cytosol)

126. Mannose-1-phosphate guanylyltransferase (GDP), EC 2.7.7.22
   GDP + H+ + D-Mannose 1-phosphate -> GDP-D-mannose + Phosphate  (cytosol)
   Genes: WP_085124919.1 or WP_085125631.1

Genes: WP_085125553.1, WP_085125814.1, WP_085120706.1, WP_085120789.1, WP_085123638.1, WP_085124814.1, WP_085125956.1, WP_085124024.1, WP_085125813.1, WP_085125958.1, WP_085122087.1, WP_085122124.1, WP_085125595.1, WP_085123315.1, WP_085125024.1, WP_085125812.1, WP_085126106.1, WP_085122969.1, WP_085120420.1, WP_085120696.1, WP_085120806.1, WP_085121644.1, WP_085123027.1, WP_085123309.1, WP_085124878.1, WP_085125518.1, WP_085120968.1, WP_085125382.1, WP_085121313.1, WP_085120410.1, WP_085125383.1, WP_085121502.1, WP_085124919.1, WP_085125631.1, WP_085120405.1, WP_085122012.1, WP_085123051.1, WP_085123460.1, WP_085125589.1, WP_085123430.1, WP_085121319.1, WP_085121269.1, WP_085121270.1, WP_085121304.1, WP_085121315.1, WP_085125619.1, WP_085126414.1, WP_085125587.1, WP_085127166.1, WP_085125592.1, WP_085125590.1, WP_085125593.1, WP_085125594.1, WP_085120775.1, WP_085120893.1, WP_085126758.1, WP_085120409.1, WP_085125588.1